ROS detoxification in Mobilicoccus massiliensis DSM 29065
Subsystem of AGORA2 Mobilicoccus massiliensis DSM 29065, a genome-scale metabolic model of Mobilicoccus massiliensis DSM 29065, version 2.01. It holds 3 reactions and 4 genes.
Reactions are grouped by the subsystem they have in other AGORA2 strains.

reaction | equation | compartment | EC | gene rule | PMID
Superoxide Dismutase | 2 H+ + 2 superoxide -> Hydrogen peroxide + O2 | cytoplasm | 1.15.1.1 | BN1197_RS02400 or BN1197_RS04060 | -
hydrogen peroxide reductase (thioredoxin) | Hydrogen peroxide + Reduced thioredoxin -> 2 H2O + Oxidized thioredoxin | cytoplasm | 1.11.1.7 | BN1197_RS02510 | -
Hydrogen-Peroxide:Hydrogen-Peroxide Oxidoreductase Ec:1.11.1.6 | 2 Hydrogen peroxide -> 2 H2O + O2 | cytoplasm | 1.11.1.6 | BN1197_RS03785 | -

Genes: BN1197_RS02400, BN1197_RS04060, BN1197_RS02510, BN1197_RS03785